Metabolic network rhea_CAUVN of Caulobacter vibrioides (strain NA1000 / CB15N) (Caulobacter crescentus): one group of reactions.

- ATP phosphoribosyltransferase: diphosphate + 1-(5-phospho-beta-D-ribosyl)-ATP <=> 5-phospho-alpha-D-ribose 1-diphosphate + ATP [generic compartment 1]. Genes: CCNA_03626
- peptidoglycan glycosyltransferase: [GlcNAc-(1->4)-Mur2Ac(oyl-L-Ala-gamma-D-Glu-L-Lys-D-Ala-D-Ala)](n)-di-trans,octa-cis-undecaprenyl diphosphate + beta-D-GlcNAc-(1->4)-Mur2Ac(oyl-L-Ala-gamma-D-Glu-L-Lys-D-Ala-D-Ala)-di-trans,octa-cis-undecaprenyl diphosphate <=> [GlcNAc-(1->4)-Mur2Ac(oyl-L-Ala-gamma-D-Glu-L-Lys-D-Ala-D-Ala)](n+1)-di-trans,octa-cis-undecaprenyl diphosphate + di-trans,octa-cis-undecaprenyl diphosphate [generic compartment 1]. Genes: ftsW or mtgA
- S-adenosylmethionine:tRNA ribosyltransferase-isomerase: 7-aminomethyl-7-carbaguanosine(34) in tRNA + S-adenosyl-L-methionine <=> epoxyqueuosine(34) in tRNA + adenine + L-methionine [generic compartment 1]. Genes: CCNA_01658
- orotate phosphoribosyltransferase: orotidine 5'-phosphate + diphosphate <=> 5-phospho-alpha-D-ribose 1-diphosphate + orotate [generic compartment 1]. Genes: CCNA_01624
- anthranilate phosphoribosyltransferase: diphosphate + N-(5-phospho-beta-D-ribosyl)anthranilate <=> 5-phospho-alpha-D-ribose 1-diphosphate + anthranilate [generic compartment 1]. Genes: CCNA_01975
- undecaprenyldiphospho-muramoylpentapeptide beta-N-acetylglucosaminyltransferase: UDP + di-trans,octa-cis-undecaprenyl diphospho-[N-acetyl-alpha-D-glucosaminyl-(1->4)]-N-acetyl-alpha-D-muramoyl-L-alanyl-D-glutamyl-meso-2,6-diaminopimeloyl-D-alanyl-D-alanine + H(+) <=> UDP-N-acetyl-alpha-D-glucosamine + di-trans,octa-cis-undecaprenyl diphospho-N-acetyl-alpha-D-muramoyl-L-alanyl-D-glutamyl-meso-2,6-diaminopimeloyl-D-alanyl-D-alanine [generic compartment 1]. Genes: murG
- uracil phosphoribosyltransferase: diphosphate + UMP <=> 5-phospho-alpha-D-ribose 1-diphosphate + uracil [generic compartment 1]. Genes: CCNA_02351

Group: Transferases: glycosyltransferases (EC 2.4)
